Fatty acid elongation - Oncorhynchus tshawytscha (Chinook salmon)
KEGG pathway otw00062
Organism: Oncorhynchus tshawytscha (Chinook salmon) (Eukaryotes > Animals > Fishes > other Teleostei)
Derived from the reference map by orthology, which does not show that the pathway is active here.
Class: Metabolism > Lipid metabolism

Fatty acid elongation in mitochondria (module M00085, complete in this genome)
1) Acyl-CoA + Acetyl-CoA => 3-Oxoacyl-CoA. Acyl-CoA + Acetyl-CoA <=> CoA + 3-Oxoacyl-CoA (R00391, EC 2.3.1.16). Catalysed by acetyl-CoA acyltransferase 2: 112248600, acaa2 (112262751); acetyl-CoA acyltransferase: hadhb (112238055).
2) 3-Oxoacyl-CoA <=> (3S)-3-Hydroxyacyl-CoA. (3S)-3-Hydroxyacyl-CoA + NAD+ <=> 3-Oxoacyl-CoA + NADH + H+ (R01778, EC 1.1.1.211, 1.1.1.35). Catalysed by 3-hydroxyacyl-CoA dehydrogenase: hadh (112239253); enoyl-CoA hydratase / long-chain 3-hydroxyacyl-CoA dehydrogenase: 112256902, hadhab (112261537).
3) (3S)-3-Hydroxyacyl-CoA <=> trans-2,3-Dehydroacyl-CoA. (3S)-3-Hydroxyacyl-CoA <=> trans-2,3-Dehydroacyl-CoA + H2O (R02685, EC 4.2.1.17). Catalysed by enoyl-CoA hydratase: echs1 (112252753); enoyl-CoA hydratase / long-chain 3-hydroxyacyl-CoA dehydrogenase: 112256902, hadhab.
4) trans-2,3-Dehydroacyl-CoA => Acyl-CoA. Acyl-CoA + NADP+ <=> trans-2,3-Dehydroacyl-CoA + NADPH + H+ (R07162, EC 1.3.1.38). Catalysed by mitochondrial enoyl-[acyl-carrier protein] reductase / trans-2-enoyl-CoA reductase: 112217559, 112223100.
5) From the substrate of step 1: Butanoyl-CoA + Acetyl-CoA => 3-Oxohexanoyl-CoA. Acetyl-CoA + Butanoyl-CoA <=> CoA + 3-Oxohexanoyl-CoA (R01177, EC 2.3.1.16). Catalysed by acetyl-CoA acyltransferase 2: 112248600, acaa2; acetyl-CoA acyltransferase: hadhb.
6) 3-Oxohexanoyl-CoA <=> (S)-Hydroxyhexanoyl-CoA. (S)-Hydroxyhexanoyl-CoA + NAD+ <=> 3-Oxohexanoyl-CoA + NADH + H+ (R04748, EC 1.1.1.211, 1.1.1.35). Catalysed by 3-hydroxyacyl-CoA dehydrogenase: hadh; enoyl-CoA hydratase / long-chain 3-hydroxyacyl-CoA dehydrogenase: 112256902, hadhab.
7) (S)-Hydroxyhexanoyl-CoA <=> trans-Hex-2-enoyl-CoA. (S)-Hydroxyhexanoyl-CoA <=> trans-Hex-2-enoyl-CoA + H2O (R04749, EC 4.2.1.17). Catalysed by enoyl-CoA hydratase: echs1; enoyl-CoA hydratase / long-chain 3-hydroxyacyl-CoA dehydrogenase: 112256902, hadhab.
8) trans-Hex-2-enoyl-CoA => Hexanoyl-CoA. trans-Hex-2-enoyl-CoA + NADPH + H+ <=> Hexanoyl-CoA + NADP+ (R06985, EC 1.3.1.38). Catalysed by mitochondrial enoyl-[acyl-carrier protein] reductase / trans-2-enoyl-CoA reductase: 112217559, 112223100.
9) Hexanoyl-CoA + Acetyl-CoA => 3-Oxooctanoyl-CoA. Hexanoyl-CoA + Acetyl-CoA <=> CoA + 3-Oxooctanoyl-CoA (R04747, EC 2.3.1.16). Catalysed by acetyl-CoA acyltransferase 2: 112248600, acaa2; acetyl-CoA acyltransferase: hadhb.
10) 3-Oxooctanoyl-CoA <=> (S)-3-Hydroxyoctanoyl-CoA. (S)-3-Hydroxyoctanoyl-CoA + NAD+ <=> 3-Oxooctanoyl-CoA + NADH + H+ (R04745, EC 1.1.1.211, 1.1.1.35). Catalysed by 3-hydroxyacyl-CoA dehydrogenase: hadh; enoyl-CoA hydratase / long-chain 3-hydroxyacyl-CoA dehydrogenase: 112256902, hadhab.
11) (S)-3-Hydroxyoctanoyl-CoA <=> trans-Oct-2-enoyl-CoA. (S)-3-Hydroxyoctanoyl-CoA <=> trans-Oct-2-enoyl-CoA + H2O (R04746, EC 4.2.1.17). Catalysed by enoyl-CoA hydratase: echs1; enoyl-CoA hydratase / long-chain 3-hydroxyacyl-CoA dehydrogenase: 112256902, hadhab.
12) trans-Oct-2-enoyl-CoA => Octanoyl-CoA. Octanoyl-CoA + NADP+ <=> trans-Oct-2-enoyl-CoA + NADPH + H+ (R03776, EC 1.3.1.38). Catalysed by mitochondrial enoyl-[acyl-carrier protein] reductase / trans-2-enoyl-CoA reductase: 112217559, 112223100.
13) Octanoyl-CoA + Acetyl-CoA => 3-Oxodecanoyl-CoA. Octanoyl-CoA + Acetyl-CoA <=> CoA + 3-Oxodecanoyl-CoA (R03778, EC 2.3.1.16). Catalysed by acetyl-CoA acyltransferase 2: 112248600, acaa2; acetyl-CoA acyltransferase: hadhb.
14) 3-Oxodecanoyl-CoA <=> (S)-Hydroxydecanoyl-CoA. (S)-Hydroxydecanoyl-CoA + NAD+ <=> 3-Oxodecanoyl-CoA + NADH + H+ (R04743, EC 1.1.1.211, 1.1.1.35). Catalysed by 3-hydroxyacyl-CoA dehydrogenase: hadh; enoyl-CoA hydratase / long-chain 3-hydroxyacyl-CoA dehydrogenase: 112256902, hadhab.
15) (S)-Hydroxydecanoyl-CoA <=> trans-Dec-2-enoyl-CoA. (S)-Hydroxydecanoyl-CoA <=> trans-Dec-2-enoyl-CoA + H2O (R04744, EC 4.2.1.17). Catalysed by enoyl-CoA hydratase: echs1; enoyl-CoA hydratase / long-chain 3-hydroxyacyl-CoA dehydrogenase: 112256902, hadhab.
16) trans-Dec-2-enoyl-CoA => Decanoyl-CoA. Decanoyl-CoA + NADP+ <=> trans-Dec-2-enoyl-CoA + NADPH + H+ (R04753, EC 1.3.1.38). Catalysed by mitochondrial enoyl-[acyl-carrier protein] reductase / trans-2-enoyl-CoA reductase: 112217559, 112223100.
17) Decanoyl-CoA + Acetyl-CoA => 3-Oxododecanoyl-CoA. Decanoyl-CoA + Acetyl-CoA <=> CoA + 3-Oxododecanoyl-CoA (R04742, EC 2.3.1.16). Catalysed by acetyl-CoA acyltransferase 2: 112248600, acaa2; acetyl-CoA acyltransferase: hadhb.
18) 3-Oxododecanoyl-CoA <=> (S)-3-Hydroxydodecanoyl-CoA. (S)-3-Hydroxydodecanoyl-CoA + NAD+ <=> 3-Oxododecanoyl-CoA + NADH + H+ (R04741, EC 1.1.1.211, 1.1.1.35). Catalysed by 3-hydroxyacyl-CoA dehydrogenase: hadh; enoyl-CoA hydratase / long-chain 3-hydroxyacyl-CoA dehydrogenase: 112256902, hadhab.
19) (S)-3-Hydroxydodecanoyl-CoA <=> 2-trans-Dodecenoyl-CoA. (S)-3-Hydroxydodecanoyl-CoA <=> 2-trans-Dodecenoyl-CoA + H2O (R04170, EC 4.2.1.17). Catalysed by enoyl-CoA hydratase: echs1; enoyl-CoA hydratase / long-chain 3-hydroxyacyl-CoA dehydrogenase: 112256902, hadhab.
20) 2-trans-Dodecenoyl-CoA => Lauroyl-CoA. Lauroyl-CoA + NADP+ <=> 2-trans-Dodecenoyl-CoA + NADPH + H+ (R03856, EC 1.3.1.38). Catalysed by mitochondrial enoyl-[acyl-carrier protein] reductase / trans-2-enoyl-CoA reductase: 112217559, 112223100.
21) Lauroyl-CoA + Acetyl-CoA => 3-Oxotetradecanoyl-CoA. Lauroyl-CoA + Acetyl-CoA <=> CoA + 3-Oxotetradecanoyl-CoA (R03858, EC 2.3.1.16). Catalysed by acetyl-CoA acyltransferase 2: 112248600, acaa2; acetyl-CoA acyltransferase: hadhb.
22) 3-Oxotetradecanoyl-CoA <=> (S)-3-Hydroxytetradecanoyl-CoA. (S)-3-Hydroxytetradecanoyl-CoA + NAD+ <=> 3-Oxotetradecanoyl-CoA + NADH (R04739, EC 1.1.1.211, 1.1.1.35). Catalysed by 3-hydroxyacyl-CoA dehydrogenase: hadh; enoyl-CoA hydratase / long-chain 3-hydroxyacyl-CoA dehydrogenase: 112256902, hadhab.
23) (S)-3-Hydroxytetradecanoyl-CoA <=> trans-Tetradec-2-enoyl-CoA. (S)-3-Hydroxytetradecanoyl-CoA <=> trans-Tetradec-2-enoyl-CoA + H2O (R04740, EC 4.2.1.17). Catalysed by enoyl-CoA hydratase: echs1; enoyl-CoA hydratase / long-chain 3-hydroxyacyl-CoA dehydrogenase: 112256902, hadhab.
24) trans-Tetradec-2-enoyl-CoA => Tetradecanoyl-CoA. Tetradecanoyl-CoA + NADP+ <=> trans-Tetradec-2-enoyl-CoA + NADPH + H+ (R03989, EC 1.3.1.38). Catalysed by mitochondrial enoyl-[acyl-carrier protein] reductase / trans-2-enoyl-CoA reductase: 112217559, 112223100.
25) Tetradecanoyl-CoA + Acetyl-CoA => 3-Oxopalmitoyl-CoA. Tetradecanoyl-CoA + Acetyl-CoA <=> CoA + 3-Oxopalmitoyl-CoA (R03991, EC 2.3.1.16). Catalysed by acetyl-CoA acyltransferase 2: 112248600, acaa2; acetyl-CoA acyltransferase: hadhb.
26) 3-Oxopalmitoyl-CoA <=> (S)-3-Hydroxyhexadecanoyl-CoA. (S)-3-Hydroxyhexadecanoyl-CoA + NAD+ <=> 3-Oxopalmitoyl-CoA + NADH + H+ (R04737, EC 1.1.1.211, 1.1.1.35). Catalysed by 3-hydroxyacyl-CoA dehydrogenase: hadh; enoyl-CoA hydratase / long-chain 3-hydroxyacyl-CoA dehydrogenase: 112256902, hadhab.
27) (S)-3-Hydroxyhexadecanoyl-CoA <=> trans-Hexadec-2-enoyl-CoA. (S)-3-Hydroxyhexadecanoyl-CoA <=> trans-Hexadec-2-enoyl-CoA + H2O (R04738, EC 4.2.1.17). Catalysed by enoyl-CoA hydratase: echs1; enoyl-CoA hydratase / long-chain 3-hydroxyacyl-CoA dehydrogenase: 112256902, hadhab.
28) trans-Hexadec-2-enoyl-CoA => Palmitoyl-CoA. Palmitoyl-CoA + NADP+ <=> trans-Hexadec-2-enoyl-CoA + NADPH + H+ (R01278, EC 1.3.1.38). Catalysed by mitochondrial enoyl-[acyl-carrier protein] reductase / trans-2-enoyl-CoA reductase: 112217559, 112223100.

Further reactions
* Palmitoyl-CoA => Hexadecanoic acid. Palmitoyl-CoA + H2O <=> CoA + Hexadecanoic acid (R01274, EC 3.1.2.2, 3.1.2.22). Catalysed by acyl-coenzyme A thioesterase 1/2/4: 112215843, acot18 (112216822), 112219231, 112219426, 112236707, 112247000, 112259732; palmitoyl-protein thioesterase: 112229908, 112229952, 112230974, ppt1 (112264869), 112264974; acyl-coenzyme A thioesterase 7: acot7 (112233041).
* Malonyl-CoA + Very-long-chain acyl-CoA => Very-long-chain 3-oxoacyl-CoA. Very-long-chain acyl-CoA + Malonyl-CoA <=> Very-long-chain 3-oxoacyl-CoA + CO2 + CoA (R10825, EC 2.3.1.199). Catalysed by elongation of very long chain fatty acids protein 6: elovl6 (112221044), 112223624, 112224126, elovl6l (112253633), 112256329; elongation of very long chain fatty acids protein 2: elovl2 (112215311); elongation of very long chain fatty acids protein 5: elovl5 (112224640), 112256952, 112257478; elongation of very long chain fatty acids protein 1: 112226870, elovl1b (112246671), 112250658, 112260539; elongation of very long chain fatty acids protein 4: 112217684, elovl4a (112241696), 112246732, 112250406, 112250645, elovl8a (112261107); elongation of very long chain fatty acids protein 7: 112246743, 112248776, 112262635.
* Very-long-chain 3-oxoacyl-CoA => Very-long-chain (3R)-3-hydroxyacyl-CoA. Very-long-chain (3R)-3-hydroxyacyl-CoA + NADP+ <=> Very-long-chain 3-oxoacyl-CoA + NADPH + H+ (R10826, EC 1.1.1.330). Catalysed by 17beta-estradiol 17-dehydrogenase / very-long-chain 3-oxoacyl-CoA reductase: hsd17b12a (112218279), 112221313, 112228610, hsd20b2 (112228629), hsd17b12b (112263883).
* Very-long-chain (3R)-3-hydroxyacyl-CoA => Very-long-chain trans-2,3-dehydroacyl-CoA. Very-long-chain (3R)-3-hydroxyacyl-CoA <=> Very-long-chain trans-2,3-dehydroacyl-CoA + H2O (R10827, EC 4.2.1.134). Catalysed by very-long-chain (3R)-3-hydroxyacyl-CoA dehydratase: 112215652, hacd2 (112225594), 112227975, 112237672, hacd3 (112237936), 112238538, hacd4 (112260000).
* Very-long-chain trans-2,3-dehydroacyl-CoA => Long-chain acyl-CoA. Very-long-chain acyl-CoA + NADP+ <=> Very-long-chain trans-2,3-dehydroacyl-CoA + NADPH + H+ (R10828, EC 1.3.1.93). Catalysed by very-long-chain enoyl-CoA reductase: 112215531, 112227459, tecrb (112237867), tecra (112259046), 112260940, 121841110.
* Long-chain acyl-CoA => Long-chain fatty acid. Long-chain acyl-CoA + H2O <=> Long-chain fatty acid + CoA (R09450, EC 3.1.2.2). Catalysed by acyl-coenzyme A thioesterase 1/2/4: 112215843, acot18, 112219231, 112219426, 112236707, 112247000, 112259732; acyl-coenzyme A thioesterase THEM4: 121841044; acyl-coenzyme A thioesterase 7: acot7; acyl-coenzyme A thioesterase MBLAC2: 112246892, mblac2 (112263400).

Modules complete in this genome
* Fatty acid elongation in endoplasmic reticulum (M00415)
* Fatty acid elongation in mitochondria (M00085)
